UDP-N-acetylmuramoyl-pentapeptide biosynthesis III (meso-diaminopimelate containing) in Paragemmobacter aquarius
Subsystem of Gemmobacter-aquarius (paromita98/RECONSTRUCTION-OF-GENOME-SCALE-METABOLIC-MODEL), a genome-scale metabolic model of Paragemmobacter aquarius. It holds 8 reactions and 6 genes.

- Phosphoenolpyruvate + UDP-N-acetylglucosamine => Phosphate + UDP-N-acetylglucosamine enolpyruvate in the cytosol. Phosphoenolpyruvate:UDP-N-acetyl-D-glucosamine 1-carboxyvinyl-transferase (EC 2.5.1.7), encoded by NZ_CP028918_1_2542724_2541456.
- H+ + NADH + UDP-N-acetylglucosamine enolpyruvate => NAD + UDP-MurNAc in the cytosol. UDP-N-acetylmuramate:NADP+ oxidoreductase (EC 1.3.1.98, 1.1.1.158), encoded by NZ_CP028918_1_919261_920172.
- ATP + L-Alanine + UDP-MurNAc => Phosphate + H+ + ADP + UDP-N-acetylmuramoyl-L-alanine in the cytosol. UDP-N-acetylmuramate:L-alanine ligase (ADP-forming) (EC 6.3.2.8), encoded by NZ_CP028918_1_917527_918852.
- H+ + NADPH + UDP-N-acetylglucosamine enolpyruvate => NADP + UDP-MurNAc in the cytosol. UDP-N-acetylmuramate:NADP+ oxidoreductase (EC 1.3.1.98, 1.1.1.158), encoded by NZ_CP028918_1_919261_920172.
- ATP + 2 D-Alanine => Phosphate + H+ + ADP + Ala-Ala in the cytosol. D-AlanineD-Alanine ligase (ADP-forming) (EC 6.3.2.4), encoded by NZ_CP028918_1_920258_921133.
- ATP + Ala-Ala + UDP-N-acetylmuramoyl-L-alanyl-D-glutamyl-L-lysine => Phosphate + H+ + ADP + UDP-N-acetylmuramoyl-L-alanyl-D-glutamyl-L-lysyl-D-alanyl-D-alanine in the cytosol. UDP-N-acetylmuramoyl-L-alanyl-D-glutamyl-L-lysine:alanyl-D-alanine ligase (ADP-forming) (EC 6.3.2.10), encoded by NZ_CP028918_1_901901_903292.
- ATP + Ala-Ala + UDP-N-acetylmuramoyl-L-alanyl-D-gamma-glutamyl-meso-2-6-diaminopimelate => Phosphate + H+ + ADP + UDP-N-acetylmuramoyl-L-alanyl-D-glutamyl-6-carboxy-L-lysyl-D-alanyl- D-alanine in the cytosol. UDP-N-acetylmuramoyl-L-alanyl-D-glutamyl-meso-2,6-diaminoheptanedioate:D-alanyl-D-alanine ligase(ADP-forming) (EC 6.3.2.10), encoded by NZ_CP028918_1_901901_903292.
- ATP + meso-2,6-Diaminopimelate + UDP-N-acetylmuramoyl-L-alanyl-D-glutamate => Phosphate + H+ + ADP + UDP-N-acetylmuramoyl-L-alanyl-D-gamma-glutamyl-meso-2-6-diaminopimelate in the cytosol. UDP-N-acetylmuramoyl-L-alanyl-D-glutamate:(L)-meso-2,6-diaminoheptanedioate gamma-ligase (ADP-forming) (EC 6.3.2.13), encoded by NZ_CP028918_1_900465_901874.

Genes: NZ_CP028918_1_2542724_2541456, NZ_CP028918_1_920258_921133, NZ_CP028918_1_900465_901874, NZ_CP028918_1_919261_920172, NZ_CP028918_1_917527_918852, NZ_CP028918_1_901901_903292